Organism: Lacimicrobium alkaliphilum YelD216, genome GCF_001466725.1 (Gammaproteobacteria); 10 of 10 orthologous groups of one pathway present.

- PyrB, Asparta (COG0540; Hte carbamoyltransferase, catalytic subunit): AT746_RS02915 (WP_062476168.1, 338 aa), AT746_RS14805 (WP_062481662.1, 357 aa)
- PyrC, Dihydroorotase (COG0418; EC 3.5.2.3): AT746_RS03600 (WP_062476550.1, 345 aa)
- AllB, Dihydroorotase (COG0044; EC 3.5.2.3): AT746_RS11145 (WP_062480315.1, 390 aa)
- PyrD, Dihydroorotate dehydrogenase (COG0167; EC 1.3.5.2): AT746_RS09545 (WP_062479683.1, 335 aa)
- PyrE, Orotate phosphoribosyltransferase (COG0461; EC 2.4.2.10): AT746_RS19210 (WP_062483684.1, 213 aa)
- PyrF, Orotidine-5'-phosphate decarboxylase (COG0284; EC 4.1.1.23): AT746_RS09910 (WP_062479856.1, 233 aa)
- Adk, Adenylate kinase (COG0563; EC 2.7.4.3): AT746_RS05940 (WP_062477786.1, 214 aa)
- PyrH, Uridylate kinase (COG0528; EC 2.7.4.22): AT746_RS05380 (WP_062477513.1, 246 aa)
- Ndk, Nucleoside diphosphate kinase (COG0105; EC 2.7.4.6): AT746_RS14480 (WP_062481493.1, 143 aa)
- PyrG, CTP synthase (UTP-ammonia lyase) (COG0504; EC 6.3.4.2): AT746_RS12585 (WP_062480817.1, 543 aa)

Pathway or system: Pyrimidine biosynthesis.
